Organism: Desulfotruncus arcticus DSM 17038. Proteins placed by automatic annotation (unreviewed entries).

Member: 3-hydroxyacyl-CoA dehydrogenase (EC 1.1.1.35). Genes: SAMN05660649_03530 (A0A1I2WLJ2)
  a (3S)-3-hydroxyacyl-CoA + NAD(+) = a 3-oxoacyl-CoA + NADH + H(+) [RHEA:22432]

Pathway: fatty acid beta-oxidation (lipid metabolism) in Desulfotruncus arcticus DSM 17038.
